Menaquinone biosynthesis in Psychrobacter nivimaris

Class: Quinol/quinone metabolism. Proteins placed by automatic annotation (unreviewed entries).

Sub-pathway: menaquinol from 1,4-dihydroxy-2-naphthoate
Step 2 of 2: demethylmenaquinone methyltransferase (EC 2.1.1.163); 2-methoxy-6-polyprenyl-1,4-benzoquinol methylase (EC 2.1.1.201). Genes: ubiE (FQV37_65, A0A6N7C4N7)
  a 2-demethylmenaquinol + S-adenosyl-L-methionine = a menaquinol + S-adenosyl-L-homocysteine + H(+) [RHEA:42640]
  a 2-methoxy-6-(all-trans-polyprenyl)benzene-1,4-diol + S-adenosyl-L-methionine = a 5-methoxy-2-methyl-3-(all-trans-polyprenyl)benzene-1,4-diol + S-adenosyl-L-homocysteine + H(+) [RHEA:28286]
